# Protein translocation > peroxisome > importomer translocation system > receptor export system > Pex1-Pex6 subcomplex > component *(Pex1)

Organism: Solanum tuberosum
Source: MapMan bin assignment (Mercator4 v7, UniTato)

Genes assigned to this bin (2):
- Soltu.DM.04G024720
- Soltu.DM.04G024730

Identifier: 23.4.1.5.1.1
Parent bin: Protein translocation > peroxisome > importomer translocation system > receptor export system > Pex1-Pex6 subcomplex
